Organism: Sporosarcina newyorkensis. Proteins placed by automatic annotation (unreviewed entries).

Sub-pathway: glycine from L-serine
Step 1 of 1: glycine hydroxymethyltransferase (EC 2.1.2.1). Genes: glyA (SAMN04244570_1357, A0A1T4XWY7)
  (6R)-5,10-methylene-5,6,7,8-tetrahydrofolate + glycine + H2O = (6S)-5,6,7,8-tetrahydrofolate + L-serine [RHEA:15481]

Pathway: glycine biosynthesis (amino-acid biosynthesis) in Sporosarcina newyorkensis.
